A KEGG organism pathway
Organism: Crocuta crocuta (spotted hyena) (Eukaryotes > Animals > Mammals > Carnivora)
Derived from the reference map by orthology, which does not show that the pathway is active here.
Only part of this genome's gene assignments is listed here.

Interactions and regulation (reference wiring, genes placed by orthology)
Key: -> activation, -| inhibition, => induced expression, =| repressed expression, --- binding, -+- dissociation, ..> indirect effect, -/- lost interaction, ... state change.
TNF -> TNFRSF1A
TNFRSF1A -> TRADD
TNFRSF1A -+- BAG4
TRAF2/TRAF5 -> MAP3K7; MAP3K14; BIRC2/144236414 [BIRC2_3]
BIRC2/144236414 [BIRC2_3] ubiquitinates RIPK1
RIPK1 -> IKBKG
MAP3K7 phosphorylates MAP2K4/MAP2K7, MAP2K3/MAP2K6 and IKBKB
MAP2K3/MAP2K6 phosphorylates MAPK13 group (MAPK13, MAPK14, MAPK11, MAPK12)
MAPK13 group -> CEBPB
MAPK13 group ..> RPS6KA4
RPS6KA4 -> CREB1 group (CREB1, CREB3L3, CREB3, CREB3L4, CREB3L1, CREB3L2, ATF4, CREB5, ATF6B)
MAP2K4/MAP2K7 phosphorylates MAPK9/MAPK8/MAPK10
MAPK9/MAPK8/MAPK10 ..> JUN/FOS
MAPK9/MAPK8/MAPK10 -> ITCH (phosphorylation)
ITCH -| CFLAR
CFLAR -| CASP8/CASP10
CASP8/CASP10 -> CASP7; CASP3
IKBKB phosphorylates NFKBIA
NFKBIA -+- RELA/NFKB1
RELA/NFKB1 => CFLAR
MAP3K14 phosphorylates CHUK
MAP3K5 -> MAP2K4/MAP2K7
MAP2K1 phosphorylates MAPK1/MAPK3
MAPK1/MAPK3 ..> RPS6KA4
RIPK1 --- RIPK3
RIPK1 -> FADD (phosphorylation)
FADD -> CASP8/CASP10
PGAM5 -> DNM1L (dephosphorylation)
TNF -> TNFRSF1B
TNFRSF1B -> TRAF2; DAB2IP
TRAF2 -> PIK3CB group (PIK3CB, PIK3CD, PIK3CA, PIK3R3, PIK3R1, PIK3R2); MAP3K14; BIRC2/144236414 [BIRC2_3]
MAP3K14 phosphorylates IKBKG/IKBKB/CHUK
IKBKG/IKBKB/CHUK phosphorylates NFKBIA
PIK3CB group ..> AKT3/AKT2/AKT1 (phosphorylation)
BIRC2/144236414 [BIRC2_3] -> RIPK1
RIPK1 -> MAP2K3
MAP2K3 phosphorylates MAPK13 group
DAB2IP ..> MAPK9/MAPK8/MAPK10
MAPK9/MAPK8/MAPK10 phosphorylates JUN

Genes
PIK3CB (144225483): phosphatidylinositol-4,5-bisphosphate 3-kinase catalytic subunit alpha/beta/delta [K00922; EC 2.7.1.153]
PIK3CD (144231399): phosphatidylinositol-4,5-bisphosphate 3-kinase catalytic subunit alpha/beta/delta [K00922; EC 2.7.1.153]
PIK3CA (144236923): phosphatidylinositol-4,5-bisphosphate 3-kinase catalytic subunit alpha/beta/delta [K00922; EC 2.7.1.153]
144236277: matrix metalloproteinase-3 (stromelysin 1, progelatinase) [K01394; EC 3.4.24.17]
CASP3 (144229922): caspase 3 [K02187; EC 3.4.22.56]
FADD (144233556): FAS-associated death domain protein [K02373]
NFKB1 (144224662): nuclear factor NF-kappa-B p105 subunit [K02580]
PIK3R3 (144221580): phosphoinositide-3-kinase regulatory subunit alpha/beta/delta [K02649]
PIK3R1 (144239466): phosphoinositide-3-kinase regulatory subunit alpha/beta/delta [K02649]
PIK3R2 (144242202): phosphoinositide-3-kinase regulatory subunit alpha/beta/delta [K02649]
RIPK1 (144236404): receptor-interacting serine/threonine-protein kinase 1 [K02861; EC 2.7.11.1]
TNF (144228961): tumor necrosis factor superfamily, member 2 [K03156]
TNFRSF1A (144227507): tumor necrosis factor receptor superfamily member 1A [K03158]
TRADD (144224495): tumor necrosis factor receptor type 1-associated DEATH domain protein [K03171]
TRAF1 (144236284): TNF receptor-associated factor 1 [K03172]
TRAF2 (144237367): TNF receptor-associated factor 2 [K03173; EC 2.3.2.27]
TRAF3 (144241891): TNF receptor-associated factor 3 [K03174]
MAP2K1 (144217272): mitogen-activated protein kinase kinase 1 [K04368; EC 2.7.12.2]
MAPK1 (144216498): mitogen-activated protein kinase 1/3 [K04371; EC 2.7.11.24]
MAPK3 (144228564): mitogen-activated protein kinase 1/3 [K04371; EC 2.7.11.24]
ATF4 (144226517): cyclic AMP-dependent transcription factor ATF-4 [K04374]
FOS (144220477): proto-oncogene protein c-fos [K04379]
FAS (144221418): tumor necrosis factor receptor superfamily member 6 [K04390]
CASP7 (144244286): caspase 7 [K04397; EC 3.4.22.60]
CASP8 (144217868): caspase 8 [K04398; EC 3.4.22.61]
CASP10 (144217866): caspase 10 [K04400; EC 3.4.22.63]
TAB1 (144226509): TAK1-binding protein 1 [K04403]
TAB2 (144241456): TAK1-binding protein 2 [K04404]
MAP3K5 (144241554): mitogen-activated protein kinase kinase kinase 5 [K04426; EC 2.7.11.25]
MAP3K7 (144220112): mitogen-activated protein kinase kinase kinase 7 [K04427; EC 2.7.11.25]
MAP2K4 (144217179): mitogen-activated protein kinase kinase 4 [K04430; EC 2.7.12.2]
MAP2K7 (144216387): mitogen-activated protein kinase kinase 7 [K04431; EC 2.7.12.2]
MAP2K3 (144217090): mitogen-activated protein kinase kinase 3 [K04432; EC 2.7.12.2]
MAP2K6 (144244955): mitogen-activated protein kinase kinase 6 [K04433; EC 2.7.12.2]
MAPK9 (144216810): mitogen-activated protein kinase 8/9/10 (c-Jun N-terminal kinase) [K04440; EC 2.7.11.24]
MAPK8 (144217028): mitogen-activated protein kinase 8/9/10 (c-Jun N-terminal kinase) [K04440; EC 2.7.11.24]
MAPK10 (144232328): mitogen-activated protein kinase 8/9/10 (c-Jun N-terminal kinase) [K04440; EC 2.7.11.24]
MAPK13 (144224078): p38 MAP kinase [K04441; EC 2.7.11.24]
MAPK14 (144224079): p38 MAP kinase [K04441; EC 2.7.11.24]
MAPK11 (144226432): p38 MAP kinase [K04441; EC 2.7.11.24]
MAPK12 (144226613): p38 MAP kinase [K04441; EC 2.7.11.24]
JUN (144234782): transcription factor AP-1 [K04448]
AKT3 (144229726): RAC serine/threonine-protein kinase [K04456; EC 2.7.11.1]
AKT2 (144239761): RAC serine/threonine-protein kinase [K04456; EC 2.7.11.1]
AKT1 (144241842): RAC serine/threonine-protein kinase [K04456; EC 2.7.11.1]
MAP3K14 (144217957): mitogen-activated protein kinase kinase kinase 14 [K04466; EC 2.7.11.25]
CHUK (144243624): inhibitor of nuclear factor kappa-B kinase subunit alpha [K04467; EC 2.7.11.10]
IL1B (144239426): interleukin 1 beta [K04519]
SOCS3 (144224167): suppressor of cytokine signaling 3 [K04696]
CFLAR (144217867): CASP8 and FADD-like apoptosis regulator [K04724]
XIAP (144231069): E3 ubiquitin-protein ligase XIAP [K04725; EC 2.3.2.27]
NFKBIA (144235642): NF-kappa-B inhibitor alpha [K04734]
RELA (144227977): transcription factor p65 [K04735]
TNFRSF1B (144231367): tumor necrosis factor receptor superfamily member 1B [K05141]
IL6 (144226285): interleukin 6 [K05405]
IFNB1 (144240365): interferon beta [K05415]
LIF (144229537): leukemia inhibitory factor [K05419]
CSF2 (144235365): granulocyte-macrophage colony-stimulating factor [K05427]
IL15 (144224806): interleukin 15 [K05433]
VEGFD (144236038): vascular endothelial growth factor C/D [K05449]
VEGFC (144243921): vascular endothelial growth factor C/D [K05449]
CSF1 (144232767): macrophage colony-stimulating factor 1 [K05453]
144220873: C-X-C motif chemokine 5/6 [K05506]
CX3CL1 (144220914): C-X3-C motif chemokine 1 [K05508]
ITCH (144235724): E3 ubiquitin-protein ligase Itchy [K05632; EC 2.3.2.26]
CREB1 (144237512): cyclic AMP-responsive element-binding protein 1 [K05870]
JAG1 (144223050): jagged-1 [K06052]
ICAM1 (144234600): intercellular adhesion molecule 1 [K06490]
SELE (144229661): selectin, endothelial cell [K06494]
IKBKB (144239110): inhibitor of nuclear factor kappa-B kinase subunit beta [K07209; EC 2.7.11.10]
IKBKG (144229648): inhibitor of nuclear factor kappa-B kinase subunit gamma [K07210]
MMP14 (144236711): matrix metalloproteinase-14 (membrane-inserted) [K07763; EC 3.4.24.80]
CYLD (144220986): ubiquitin carboxyl-terminal hydrolase CYLD [K08601; EC 3.4.19.12]
RIPK3 (144236773): receptor-interacting serine/threonine-protein kinase 3 [K08847; EC 2.7.11.1]
JUNB (144234557): transcription factor jun-B [K09028]
CREB5 (144240982): cyclic AMP-responsive element-binding protein 5 [K09047]
CREB3L3 (144216861): cyclic AMP-responsive element-binding protein 3 [K09048]
CREB3 (144225070): cyclic AMP-responsive element-binding protein 3 [K09048]
CREB3L4 (144231608): cyclic AMP-responsive element-binding protein 3 [K09048]
CREB3L1 (144234170): cyclic AMP-responsive element-binding protein 3 [K09048]
CREB3L2 (144245689): cyclic AMP-responsive element-binding protein 3 [K09048]
ATF6B (144229006): cyclic AMP-dependent transcription factor ATF-6 beta [K09049]
BCL3 (144217607): B-cell CLL/lymphoma 3 protein [K09258]
BAG4 (144235908): BCL2-associated athanogene 4 [K09558]
TRAF5 (144230841): TNF receptor-associated factor 5 [K09849]
CEBPB (144243297): CCAAT/enhancer binding protein (C/EBP), beta [K10048]
NOD2 (144220934): nucleotide-binding oligomerization domain-containing protein 2 [K10165]
TNFAIP3 (144241486): tumor necrosis factor, alpha-induced protein 3 [K11859; EC 3.4.19.12]
PTGS2 (144230908): prostaglandin-endoperoxide synthase 2 [K11987; EC 1.14.99.1]
CCL5 (144219659): C-C motif chemokine 5 [K12499]
CXCL10 (144220967): C-X-C motif chemokine 10 [K12671]
TAB3 (144216048): TAK1-binding protein 3 [K12793]
144219592: C-C motif chemokine 2 [K14624]
CCL20 (144229308): C-C motif chemokine 20 [K14625]
PGAM5 (144231203): serine/threonine-protein phosphatase PGAM5 [K15637; EC 3.1.3.16]
BIRC2 (144236114): baculoviral IAP repeat-containing protein 2/3 [K16060]
144236414: baculoviral IAP repeat-containing protein 2/3 [K16060]
EDN1 (144236374): endothelin-1 [K16366]
RPS6KA4 (144227832): ribosomal protein S6 kinase alpha-4 [K16510; EC 2.7.11.1]
DNM1L (144240226): dynamin 1-like protein [K17065; EC 3.6.5.5]
DAB2IP (144236169): disabled homolog 2-interacting protein [K19901]
FRMD8 (144227968): FERM domain-containing protein 8 [K23972]

Name of this pathway: TNF signaling pathway - Crocuta crocuta (spotted hyena)
KEGG pathway ccru04668
Class: Environmental Information Processing > Signal transduction
